IMP biosynthesis via de novo pathway in Polysphondylium violaceum

Class: Purine metabolism. Proteins placed by automatic annotation (unreviewed entries).

Sub-pathway: IMP from 5-formamido-1-(5-phospho-D-ribosyl)imidazole-4-carboxamide
Step 1 of 1: IMP cyclohydrolase (EC 3.5.4.10); phosphoribosylaminoimidazolecarboxamide formyltransferase (EC 2.1.2.3). Genes: CYY_003822 (A0A8J4V5P4)
  IMP + H2O = 5-formamido-1-(5-phospho-D-ribosyl)imidazole-4-carboxamide [RHEA:18445]
  (6R)-10-formyltetrahydrofolate + 5-amino-1-(5-phospho-beta-D-ribosyl)imidazole-4-carboxamide = 5-formamido-1-(5-phospho-D-ribosyl)imidazole-4-carboxamide + (6S)-5,6,7,8-tetrahydrofolate [RHEA:22192]

Sub-pathway: N(1)-(5-phospho-D-ribosyl)glycinamide from 5-phospho-alpha-D-ribose 1-diphosphate
Step 1 of 2: amidophosphoribosyltransferase (EC 2.4.2.14). Genes: CYY_006672 (A0A8J4PQM7)
  5-phospho-beta-D-ribosylamine + L-glutamate + diphosphate = 5-phospho-alpha-D-ribose 1-diphosphate + L-glutamine + H2O [RHEA:14905]

Sub-pathway: N(2)-formyl-N(1)-(5-phospho-D-ribosyl)glycinamide from N(1)-(5-phospho-D-ribosyl)glycinamide (10-formyl THF route)
Step 1 of 1: phosphoribosylglycinamide formyltransferase 1 (EC 2.1.2.2). Genes: CYY_005208 (A0A8J4V727)
  N(1)-(5-phospho-beta-D-ribosyl)glycinamide + (6R)-10-formyltetrahydrofolate = N(2)-formyl-N(1)-(5-phospho-beta-D-ribosyl)glycinamide + (6S)-5,6,7,8-tetrahydrofolate + H(+) [RHEA:15053]

Sub-pathway: 5-amino-1-(5-phospho-D-ribosyl)imidazole from N(2)-formyl-N(1)-(5-phospho-D-ribosyl)glycinamide
Step 1 of 2: phosphoribosylformylglycinamidine synthase (EC 6.3.5.3). Genes: CYY_000936 (A0A8J4Q2P6)
  N(2)-formyl-N(1)-(5-phospho-beta-D-ribosyl)glycinamide + L-glutamine + ATP + H2O = 2-formamido-N(1)-(5-O-phospho-beta-D-ribosyl)acetamidine + L-glutamate + ADP + phosphate + H(+) [RHEA:17129]

Sub-pathway: 5-amino-1-(5-phospho-D-ribosyl)imidazole-4-carboxylate from 5-amino-1-(5-phospho-D-ribosyl)imidazole (carboxylase route)
Step 1 of 1: phosphoribosylaminoimidazole carboxylase (EC 4.1.1.21). Genes: CYY_007124 (A0A8J4V2I1)
  5-amino-1-(5-phospho-D-ribosyl)imidazole-4-carboxylate + H(+) = 5-amino-1-(5-phospho-beta-D-ribosyl)imidazole + CO2 [RHEA:10792]

Sub-pathway: 5-amino-1-(5-phospho-D-ribosyl)imidazole-4-carboxamide from 5-amino-1-(5-phospho-D-ribosyl)imidazole-4-carboxylate
Step 2 of 2: adenylosuccinate lyase (EC 4.3.2.2). Genes: CYY_007899 (A0A8J4UXD7)
  (2S)-2-[5-amino-1-(5-phospho-beta-D-ribosyl)imidazole-4-carboxamido]succinate = 5-amino-1-(5-phospho-beta-D-ribosyl)imidazole-4-carboxamide + fumarate [RHEA:23920]
  N(6)-(1,2-dicarboxyethyl)-AMP = fumarate + AMP [RHEA:16853]

Not placed at a step:
Other members. Genes: CYY_002409 (A0A8J4Q067)
